A KEGG organism pathway
Organism: Enterobacter cancerogenus (Prokaryotes > Bacteria > Enterobacteria > Enterobacter)
Derived from the reference map by orthology, which does not show that the pathway is active here.

## Genes
* CWI88_05705: ribonuclease III [K03685; EC 3.1.26.3]
* CWI88_20220: oligoribonuclease [K13288; EC 3.1.-.-]

Name of this pathway: Ribosome biogenesis in eukaryotes - Enterobacter cancerogenus
KEGG pathway ecan03008
Class: Genetic Information Processing > Translation

Ribosomes are the cellular factories responsible for making proteins. In eukaryotes, ribosome biogenesis involves the production and correct assembly of four rRNAs and about 80 ribosomal proteins. It requires hundreds of factors not present in the mature particle. In the absence of these proteins, ribosome biogenesis is stalled and cell growth is terminated even under optimal growth conditions. The primary pre-rRNA transcript is assembled into the 90S pre-ribosome, which contains both 40S and 60S assembly factors. Within this complex, the pre-rRNA is cleaved. pre-60S ribosomes are subjected to several sequential processing steps in the nucleoplasm involving numerous assembly intermediates before it is exported to the cytoplasm and matured into the 60S ribosomal subunit. The pre-40S ribosome is matured to the small ribosomal subunit in the cytoplasm by cleavage.
